Organism: Solanum lycopersicum
Source: PlantRegMap
Method: promoter motif matches that lie in conserved elements or pass the FunTFBS conservation filter

Targets with a functional binding site (FunTFBS) (35):
GS1, PAT, Solyc01g097310.2, Solyc01g111090.2, Solyc02g079750.2, Solyc02g080850.1, Solyc02g087000.2, Solyc03g062940.2, Solyc03g114270.1, Solyc03g114500.2, Solyc03g119550.1, Solyc04g008960.2, Solyc04g026380.2, Solyc04g049040.1, Solyc05g011840.2, Solyc05g044440.1, Solyc06g007930.2, Solyc06g008910.2, Solyc06g016800.1, Solyc07g042390.1, Solyc07g066270.2, Solyc08g005720.2, Solyc08g067650.1, Solyc09g055740.1, Solyc09g065560.2,
Solyc10g044850.1, Solyc10g050050.1, Solyc10g086030.1, Solyc11g008910.1, Solyc11g010250.1, Solyc11g069790.1, Solyc12g009590.1, Solyc12g014130.1, Solyc12g044650.1, Style2.1

Targets with a motif in a conserved element (214):
Solyc02g091030.2, Solyc08g044590.1, Solyc09g075180.2, Solyc01g090990.2, Solyc05g018880.1, Solyc04g009610.2, Solyc09g031730.1, Solyc09g056300.1, Solyc02g078030.1, Solyc09g091390.2, Solyc03g083360.2, Solyc02g086420.1, Solyc11g066890.1, Solyc11g069250.1, Solyc05g041360.1, Solyc12g096160.1, Solyc09g008930.2, Solyc11g005750.1, Solyc03g063720.2, Solyc06g083950.1, Solyc04g080490.2, Solyc01g081410.2, Solyc08g005430.2, Solyc07g053190.2, Solyc04g054480.2,
Solyc04g064760.2, Solyc01g108360.2, Solyc08g079670.2, Solyc06g076300.2, pglcat8, F3'5'H, Solyc06g061000.2, Solyc10g084540.1, Solyc00g021660.1, Solyc10g079130.1, Solyc07g045200.1, Solyc11g030840.1, Solyc08g080050.2, Solyc03g115540.1, Solyc12g035870.1, Solyc11g043070.1, Solyc02g081160.2, Solyc05g010010.1, Solyc10g039390.1, Solyc02g090210.2, Solyc02g086570.1, Solyc01g107670.2, Solyc11g008880.1, AADC2, Solyc07g042520.2,
Solyc09g090230.1, Solyc09g015880.2, Solyc03g119980.2, Solyc11g043100.1, Solyc08g005900.2, Solyc04g077970.2, Solyc11g066330.1, Solyc04g058190.2, Solyc09g031570.1, Solyc03g044280.1, Solyc01g096670.2, Solyc02g022890.1, ACC, Solyc07g019460.2, Solyc10g084790.1, Solyc08g079270.2, Solyc05g024060.1, Solyc05g013180.2, Solyc02g011910.1, Solyc10g011930.1, Solyc02g072150.2, Solyc05g014380.2, Solyc06g005500.2, Solyc09g065440.2, Solyc04g064910.1,
Solyc07g014730.2, Solyc12g096100.1, Solyc04g025200.2, Solyc06g007660.1, Solyc01g007290.1, Solyc11g020760.1, Solyc12g005040.1, Solyc08g078340.2, Solyc08g079780.1, Solyc05g013040.2, Solyc12g007010.1, Solyc06g010200.2, Solyc11g065000.1, Solyc06g005730.2, Solyc03g121610.2, Solyc04g014240.1, Solyc05g010630.2, Solyc04g076540.2, Solyc10g061990.1, Solyc02g086430.2, Solyc09g011840.1, Solyc06g005740.1, Solyc03g118460.1, 4CL, Solyc02g069930.1,
Solyc08g074300.2, Solyc01g094570.2, Solyc11g056350.1, Solyc01g020130.2, Solyc08g079790.1, Solyc10g011920.1, Solyc09g090180.1, Solyc09g062970.1, Solyc06g076820.1, Solyc07g040780.2, 2-CP1, Solyc07g053140.2, Solyc03g121500.2, Solyc02g067080.2, Solyc09g065250.1, Solyc04g017770.1, ODD, Solyc06g006060.1, Solyc03g123720.2, Solyc07g049580.2, Solyc02g088460.2, Solyc09g082860.2, Solyc06g076760.1, Solyc07g063000.2, Solyc08g044550.1,
Solyc03g078320.1, Solyc00g126010.1, Solyc06g048470.2, CYP51, Solyc10g075040.1, Solyc00g126000.1, Solyc00g013120.2, Solyc04g050800.2, Solyc11g056320.1, Solyc03g044240.1, Solyc01g005110.2, Solyc01g105170.2, Solyc02g071060.2, Solyc03g115830.1, Solyc01g079410.2, AREB1, Solyc10g081720.1, Solyc03g006240.2, Solyc01g098220.1, Solyc01g016660.1, Solyc08g006750.2, Solyc06g069560.1, Solyc09g015910.1, Solyc05g011940.2, Solyc05g018750.2,
Solyc05g015330.1, PAL3, Solyc08g005950.2, Solyc08g047960.1, Solyc08g007000.2, Solyc08g016500.2, Solyc11g070070.1, Solyc07g039520.1, Solyc01g099380.2, Solyc08g083090.1, DHQS, Solyc03g120300.2, ODC, Solyc06g054660.1, Solyc09g011130.1, Solyc02g072490.2, Solyc08g008610.2, Solyc11g070090.1, Solyc07g056270.2, Solyc06g053340.2, Solyc02g078140.2, Solyc10g083890.1, Solyc03g113480.1, Solyc05g050130.2, Solyc05g018380.1,
Solyc07g006620.2, Solyc09g014240.2, THT1-4, Solyc09g074050.2, Solyc01g095320.2, Solyc01g108350.2, Solyc02g086060.2, Solyc02g072040.2, Solyc01g067750.2, Solyc04g074740.2, Solyc08g008520.2, Solyc09g074510.2, Solyc09g091230.2, Solyc04g076920.2, Solyc07g017760.1, THT1-3, Solyc03g034040.1, Solyc01g080220.2, Solyc04g007640.2, Solyc08g065860.2, Solyc04g049360.2, Solyc10g084780.1, Solyc11g011760.1, Solyc08g005410.2, Solyc02g086310.1,
Solyc09g072680.1, Solyc05g006060.1, Solyc08g076390.2, Solyc05g024340.1, Solyc07g054170.2, Solyc06g074320.2, Solyc08g077070.2, Solyc05g040000.1, Solyc10g047550.1, Solyc02g072020.1, Solyc02g089720.1, PAL5, Solyc11g056430.1, cdkB1

Regulon: THM27 targets
Transcription factor gene: Solyc10g055410.1
Product: transcription factor
